A KEGG organism pathway
Organism: Pomacea canaliculata (golden apple snail) (Eukaryotes > Animals > other Protostomes > Mollusks)
The steps and any description are KEGG's general ones. This genome's genes are matched to them by orthology.

Reaction sequence 1:
(1) L-Glutamate => 4-Aminobutanoate. L-Glutamate <=> 4-Aminobutanoate + CO2 (R00261, EC 4.1.1.15). Catalysed by glutamate decarboxylase: 112556020.
(2) 4-Aminobutanoate <=> Succinate semialdehyde. 4-Aminobutanoate + 2-Oxoglutarate <=> Succinate semialdehyde + L-Glutamate (R01648, EC 2.6.1.19). Catalysed by 4-aminobutyrate aminotransferase / (S)-3-amino-2-methylpropionate transaminase: 112553977.
(3) Succinate semialdehyde => Succinate. Succinate semialdehyde + NAD+ + H2O <=> Succinate + NADH + H+ (R00713, EC 1.2.1.24). Catalysed by succinate-semialdehyde dehydrogenase: 112572351.

Reaction sequence 2 (genes listed for only part of it):
(1) Acetyl-CoA <=> Acetoacetyl-CoA. 2 Acetyl-CoA <=> CoA + Acetoacetyl-CoA (R00238, EC 2.3.1.9). Catalysed by acetyl-CoA C-acetyltransferase: 112565763, 112566180.
(2) Acetoacetyl-CoA + Acetyl-CoA => (S)-3-Hydroxy-3-methylglutaryl-CoA. (S)-3-Hydroxy-3-methylglutaryl-CoA + CoA <=> Acetyl-CoA + H2O + Acetoacetyl-CoA (R01978, EC 2.3.3.10). Catalysed by hydroxymethylglutaryl-CoA synthase: 112574160.
(3) (S)-3-Hydroxy-3-methylglutaryl-CoA => Acetoacetate + Acetyl-CoA. (S)-3-Hydroxy-3-methylglutaryl-CoA <=> Acetyl-CoA + Acetoacetate (R01360, EC 4.1.3.4). Catalysed by hydroxymethylglutaryl-CoA lyase: 112562345.
(4) Acetoacetate <=> (R)-3-Hydroxybutanoate. (R)-3-Hydroxybutanoate + NAD+ <=> Acetoacetate + NADH + H+ (R01361, EC 1.1.1.30). Catalysed by 3-hydroxybutyrate dehydrogenase: 112565443, 112565456, 112567999, 112572413, 112557891, 112556531.
(5) From the product of step 3: Acetoacetate => Acetone. Reaction R01366. No gene is listed for this step.

Further reactions:
- Acetoacetate => Acetoacetyl-CoA. ATP + Acetoacetate + CoA <=> AMP + Diphosphate + Acetoacetyl-CoA (R01357, EC 6.2.1.16). Catalysed by acetoacetyl-CoA synthetase: 112561613.
- Butanoyl-CoA => Crotonoyl-CoA. Butanoyl-CoA + FAD <=> FADH2 + Crotonoyl-CoA (R01175, EC 1.3.8.1). Catalysed by butyryl-CoA dehydrogenase: 112561493.
- Butanoic acid => Butanoyl-CoA. ATP + Butanoic acid + CoA <=> AMP + Diphosphate + Butanoyl-CoA (R01176, EC 6.2.1.2). Catalysed by medium-chain acyl-CoA synthetase: 112571982.
- Crotonoyl-CoA <=> (S)-3-Hydroxybutanoyl-CoA. (S)-3-Hydroxybutanoyl-CoA <=> Crotonoyl-CoA + H2O (R03026, EC 4.2.1.17). Catalysed by enoyl-CoA hydratase: 112570641; enoyl-CoA hydratase / 3-hydroxyacyl-CoA dehydrogenase / 3,2-trans-enoyl-CoA isomerase: 112564830; enoyl-CoA hydratase / long-chain 3-hydroxyacyl-CoA dehydrogenase: 112574360.
- (S)-3-Hydroxybutanoyl-CoA <=> Acetoacetyl-CoA. (S)-3-Hydroxybutanoyl-CoA + NAD+ <=> Acetoacetyl-CoA + NADH + H+ (R01975, EC 1.1.1.35). Catalysed by 3-hydroxyacyl-CoA dehydrogenase: 112569773; enoyl-CoA hydratase / 3-hydroxyacyl-CoA dehydrogenase / 3,2-trans-enoyl-CoA isomerase: 112564830.
- 2-Oxoglutarate => 2-Hydroxyglutarate. 2-Hydroxyglutarate + FAD <=> 2-Oxoglutarate + FADH2 (R03534, EC 1.1.99.2). Catalysed by 2-hydroxyglutarate dehydrogenase: 112562380.

Other genes on the map:
- 112574076: succinyl-CoA:3-ketoacid coenzyme
- 112574077: succinyl-CoA:3-ketoacid coenzyme

Name of this pathway: Butanoate metabolism - Pomacea canaliculata (golden apple snail)
KEGG pathway pcan00650
Class: Metabolism > Carbohydrate metabolism

Modules complete in this genome:
- GABA (gamma-Aminobutyrate) shunt (M00027)
